Organism: Kosakonia sacchari SP1, genome GCF_000300455.3 (Gammaproteobacteria); 12 of 21 orthologous groups of one pathway present.

- SUI1, Translation initiation factor 1 (eIF-1/SUI1) (COG0023): C813_RS47515 (WP_017457270.1, 108 aa)
- TufA, Translation elongation factor EF-Tu, a GTPase (COG0050): C813_RS24925 (WP_015742710.1, 394 aa), C813_RS44860 (WP_017460031.1, 394 aa)
- Pth, Peptidyl-tRNA hydrolase (COG0193; EC 3.1.1.29): C813_RS33330 (WP_017457134.1, 194 aa)
- PrfA, Protein chain release factor RF1 (COG0216): C813_RS33370 (WP_017457141.1, 360 aa)
- Efp, Translation elongation factor P (EF-P)/translation initiation factor 5A (eIF-5A) (COG0231): C813_RS30665 (WP_017458534.1, 190 aa), C813_RS43795 (WP_017459193.1, 188 aa)
- Tsf, Translation elongation factor EF-Ts (COG0264): C813_RS41740 (WP_017457996.1, 283 aa)
- InfC, Translation initiation factor IF-3 (COG0290): C813_RS36015 (WP_071908164.1, 180 aa)
- FusA, Translation elongation factor EF-G, a GTPase (COG0480): C813_RS24920 (WP_017459899.1, 704 aa), C813_RS31565 (WP_017458423.1, 700 aa)
- InfB, Translation initiation factor IF-2, a GTPase (COG0532): C813_RS25645 (WP_017457354.1, 904 aa)
- PrfB, Protein chain release factor PrfB (COG1186): C813_RS26965 (WP_096325398.1, 365 aa), C813_RS41630 (WP_017458018.1, 140 aa)
- SelB, Selenocysteine-specific translation elongation factor SelB (COG3276): C813_RS23685 (WP_017458206.1, 614 aa)
- PrfC, Peptide chain release factor RF-3 (COG4108): C813_RS42575 (WP_017457835.1, 529 aa)
Not found in this genome: InfA (COG0361), SUI2 (COG1093), GCD2 (COG1184), eRF1 (COG1503), GCD7 (COG1601), TIF6 (COG1976), EFB1 (COG2092), TEF1 (COG5256), GCD11 (COG5257)

Pathway or system: Translation factors.
